Tetrahydrofolate interconversion in Mannheimia pernigra

Class: One-carbon metabolism. Proteins placed by automatic annotation (unreviewed entries).

Member: glycine hydroxymethyltransferase (EC 2.1.2.1). Genes: glyA (HV559_04790, A0A7D5HQB3)
  (6R)-5,10-methylene-5,6,7,8-tetrahydrofolate + glycine + H2O = (6S)-5,6,7,8-tetrahydrofolate + L-serine [RHEA:15481]
Member: methylenetetrahydrofolate reductase (NADH) (EC 1.5.1.54); methylenetetrahydrofolate reductase [NAD(P)H] (EC 1.5.1.20). Genes: metF (HV559_10270, A0A7D5DYD5)
  (6S)-5-methyl-5,6,7,8-tetrahydrofolate + NAD(+) = (6R)-5,10-methylene-5,6,7,8-tetrahydrofolate + NADH + H(+) [RHEA:19821]
Member: methenyltetrahydrofolate cyclohydrolase (EC 3.5.4.9); methylenetetrahydrofolate dehydrogenase (NADP(+)) (EC 1.5.1.5). Genes: folD (HV559_09530, A0A7D5HXT1)
  (6R)-5,10-methenyltetrahydrofolate + H2O = (6R)-10-formyltetrahydrofolate + H(+) [RHEA:23700]
  (6R)-5,10-methylene-5,6,7,8-tetrahydrofolate + NADP(+) = (6R)-5,10-methenyltetrahydrofolate + NADPH [RHEA:22812]
